Propanoate metabolism in Bacteroides dorei (metagenomic species pangenome msp_0035)
Subsystem of Gut microbiome atlas model msp_0035, a genome-scale metabolic model of Bacteroides dorei (metagenomic species pangenome msp_0035). It holds 10 reactions.
The model file names no subsystems; reactions are grouped by the subsystem or pathway that their identifiers have in BiGG, VMH, KEGG or MetaCyc, so a group may be only a fragment of its pathway.

1. Propinol adenylate:CoA ligase (AMP-forming) (rxn00675), EC 6.2.1.1, 6.2.1.17
   CoA + Propionyladenylate => AMP + Propionyl-CoA  (cytosol)

2. acetyl-CoA:phosphate acetyltransferase (rxn00670), EC 2.3.1.8
   Phosphate + H+ + Propionyl-CoA <=> CoA + Propionyl phosphate  (cytosol)

3. Propanoyl-CoA:(acceptor) 2,3-oxidoreductase (rxn06691), EC 1.3.99.3
   Propionyl-CoA + Electron-transferring flavoprotein <=> Acrylyl-CoA + Reduced electron-transferring flavoprotein  (cytosol)

4. 2-oxobutanoate:ferredoxin 2-oxidoreductase (CoA-propanoylating) (rxn14178), EC 1.2.7.1, 1.2.7.2
   CoA + 2-Oxobutyrate + 2 Oxidizedferredoxin <=> CO2 + 2 H+ + Propionyl-CoA + 2 Reducedferredoxin  (cytosol)

5. 2-Hydroxybutyrate:NAD+ oxidoreductase (rxn00741), EC 1.1.1.27
   NADH + H+ + 2-Oxobutyrate => NAD + 2-Hydroxybutyrate  (cytosol)

6. Glycerone-phosphate phospho-lyase (rxn00748), EC 4.2.3.3
   Glycerone-phosphate => Phosphate + H+ + 2-Oxopropanal  (cytosol)

7. Propanoate:CoA ligase (AMP-forming) (rxn00986), EC 6.2.1.1, 6.2.1.17
   PPi + Propionyladenylate => ATP + H+ + Propionate  (cytosol)

8. Acetoacetyl-CoA:acetate CoA-transferase (rxn00990), EC 2.8.3.8
   Acetate + Acetoacetyl-CoA <=> Acetyl-CoA + Acetoacetate  (cytosol)

9. Propane-1,2-diol:NAD+ oxidoreductase (rxn01615), EC 1.1.1.77
   NADH + H+ + L-Lactaldehyde => NAD + 1,2-Propanediol  (cytosol)

10. Acetyl-CoA:formate C-acetyltransferase (rxn04794), EC 2.3.1.54
   CoA + 2-Oxobutyrate => Formate + Propionyl-CoA  (cytosol)